A KEGG organism pathway
Organism: Candidatus Schneideria nysicola (Prokaryotes > Bacteria > Enterobacteria > Schneideria)
The steps and any description are KEGG's general ones. This genome's genes are matched to them by orthology.

## Reaction sequence 1 (genes listed for only part of it)
(1) D-Glyceraldehyde 3-phosphate + Pyruvate <=> 1-Deoxy-D-xylulose 5-phosphate. Pyruvate + D-Glyceraldehyde 3-phosphate <=> 1-Deoxy-D-xylulose 5-phosphate + CO2 (R05636, EC 2.2.1.7). Catalysed by 1-deoxy-D-xylulose-5-phosphate synthase: dxs (KEC38_01190).
(2) 1-Deoxy-D-xylulose 5-phosphate => 2-C-Methyl-D-erythritol 4-phosphate. 2-C-Methyl-D-erythritol 4-phosphate + NADP+ <=> 1-Deoxy-D-xylulose 5-phosphate + NADPH + H+ (R05688, EC 1.1.1.267). Catalysed by 1-deoxy-D-xylulose-5-phosphate reductoisomerase: ispC (KEC38_02760).
(3) 2-C-Methyl-D-erythritol 4-phosphate => 4-(Cytidine 5'-diphospho)-2-C-methyl-D-erythritol. 2-C-Methyl-D-erythritol 4-phosphate + CTP <=> 4-(Cytidine 5'-diphospho)-2-C-methyl-D-erythritol + Diphosphate (R05633, EC 2.7.7.60). Catalysed by 2-C-methyl-D-erythritol 4-phosphate cytidylyltransferase: ispD (KEC38_01530).
(4) 4-(Cytidine 5'-diphospho)-2-C-methyl-D-erythritol => 2-Phospho-4-(cytidine 5'-diphospho)-2-C-methyl-D-erythritol. 4-(Cytidine 5'-diphospho)-2-C-methyl-D-erythritol + ATP <=> 2-Phospho-4-(cytidine 5'-diphospho)-2-C-methyl-D-erythritol + ADP (R05634, EC 2.7.1.148). Catalysed by 4-diphosphocytidyl-2-C-methyl-D-erythritol kinase: ispE (KEC38_00550).
(5) 2-Phospho-4-(cytidine 5'-diphospho)-2-C-methyl-D-erythritol => 2-C-Methyl-D-erythritol 2,4-cyclodiphosphate. 2-Phospho-4-(cytidine 5'-diphospho)-2-C-methyl-D-erythritol <=> 2-C-Methyl-D-erythritol 2,4-cyclodiphosphate + CMP (R05637, EC 4.6.1.12). Catalysed by 2-C-methyl-D-erythritol 2,4-cyclodiphosphate synthase: ispF (KEC38_01525).
(6) 2-C-Methyl-D-erythritol 2,4-cyclodiphosphate => 1-Hydroxy-2-methyl-2-butenyl 4-diphosphate. 2-C-Methyl-D-erythritol 2,4-cyclodiphosphate + 2 Reduced ferredoxin <=> 1-Hydroxy-2-methyl-2-butenyl 4-diphosphate + H2O + 2 Oxidized ferredoxin (R08689, EC 1.17.7.1). Catalysed by (E)-4-hydroxy-3-methylbut-2-enyl-diphosphate synthase: ispG (KEC38_01760). Alternatively: 1-Hydroxy-2-methyl-2-butenyl 4-diphosphate + H2O + Oxidized flavodoxin <=> 2-C-Methyl-D-erythritol 2,4-cyclodiphosphate + Reduced flavodoxin (R10859, EC 1.17.7.3). Catalysed by (E)-4-hydroxy-3-methylbut-2-enyl-diphosphate synthase: ispG.
(7) 1-Hydroxy-2-methyl-2-butenyl 4-diphosphate => Isopentenyl diphosphate. 1-Hydroxy-2-methyl-2-butenyl 4-diphosphate + 2 Reduced ferredoxin + 2 H+ <=> Isopentenyl diphosphate + 2 Oxidized ferredoxin + H2O (R05884, EC 1.17.7.4). Catalysed by 4-hydroxy-3-methylbut-2-en-1-yl diphosphate reductase: ispH (KEC38_00020).
(8) Isopentenyl diphosphate <=> Dimethylallyl diphosphate. Reaction R01123. No gene is listed for this step.

## Further reactions
- trans-Anhydromevalonate 5-phosphate => Isopentenyl phosphate. trans-Anhydromevalonate 5-phosphate <=> Isopentenyl phosphate + CO2 (R12895, EC 4.1.1.126). Catalysed by flavin prenyltransferase: KEC38_00415.
- 1-Hydroxy-2-methyl-2-butenyl 4-diphosphate => Dimethylallyl diphosphate. Dimethylallyl diphosphate + 2 Oxidized ferredoxin + H2O <=> 1-Hydroxy-2-methyl-2-butenyl 4-diphosphate + 2 Reduced ferredoxin + 2 H+ (R08210, EC 1.17.7.4). Catalysed by 4-hydroxy-3-methylbut-2-en-1-yl diphosphate reductase: ispH.
- trans,trans-Farnesyl diphosphate => di-trans,poly-cis-Undecaprenyl diphosphate. trans,trans-Farnesyl diphosphate + 8 Isopentenyl diphosphate <=> di-trans,poly-cis-Undecaprenyl diphosphate + 8 Diphosphate (R06447, EC 2.5.1.31). Catalysed by undecaprenyl diphosphate synthase: uppS (KEC38_02755).

Name of this pathway: Terpenoid backbone biosynthesis - Candidatus Schneideria nysicola
KEGG pathway sny00900
Class: Metabolism > Metabolism of terpenoids and polyketides
